Chorismate biosynthesis in Caenispirillum salinarum AK4

Class: Metabolic intermediate biosynthesis. Proteins placed by automatic annotation (unreviewed entries).

Sub-pathway: chorismate from D-erythrose 4-phosphate and phosphoenolpyruvate
Step 2 of 7: 3-dehydroquinate synthase (EC 4.2.3.4). Genes: aroB (C882_2124, K9GLL1)
  7-phospho-2-dehydro-3-deoxy-D-arabino-heptonate = 3-dehydroquinate + phosphate [RHEA:21968]
Step 3 of 7: 3-dehydroquinate dehydratase (EC 4.2.1.10). Genes: aroQ (C882_3143, K9H4S7)
  3-dehydroquinate = 3-dehydroshikimate + H2O [RHEA:21096]
Step 4 of 7: shikimate dehydrogenase (NADP(+)) (EC 1.1.1.25). Genes: aroE (C882_3218, K9H520)
  shikimate + NADP(+) = 3-dehydroshikimate + NADPH + H(+) [RHEA:17737]
Step 5 of 7: shikimate kinase (EC 2.7.1.71). Genes: aroK (C882_2123, K9GQ87)
  shikimate + ATP = 3-phosphoshikimate + ADP + H(+) [RHEA:13121]
Step 6 of 7: 3-phosphoshikimate 1-carboxyvinyltransferase (EC 2.5.1.19). Genes: aroA (C882_2520, K9HW36)
  3-phosphoshikimate + phosphoenolpyruvate = 5-O-(1-carboxyvinyl)-3-phosphoshikimate + phosphate [RHEA:21256]
Step 7 of 7: chorismate synthase (EC 4.2.3.5). Genes: aroC (C882_4287, K9GY69)
  5-O-(1-carboxyvinyl)-3-phosphoshikimate = chorismate + phosphate [RHEA:21020]
